# Glycosphingolipid biosynthesis - lacto and neolacto series - Homalodisca vitripennis (glassy-winged sharpshooter)
KEGG pathway hvi00601
Organism: Homalodisca vitripennis (glassy-winged sharpshooter) (Eukaryotes > Animals > Insects > other Insecta)
The steps and any description are KEGG's general ones. This genome's genes are matched to them by orthology.
Class: Metabolism > Glycan biosynthesis and metabolism

Reactions
  Lc3Cer => Lc4Cer. UDP-D-galactose + Lc3Cer <=> UDP + Lc4Cer (R06006, EC 2.4.1.86). Catalysed by beta-1,3-galactosyltransferase 1: 124368695.
  Paragloboside => IV4Gala-nLc4-Cer. UDP-D-galactose + Paragloboside <=> UDP + IV4Gala-nLc4-Cer (R11375, EC 2.4.1.228). Catalysed by lactosylceramide 4-alpha-galactosyltransferase: 124360035, 124360036, 124360037, 124360040, 124368627.
